# Nitrogen metabolism - Tenacibaculum polynesiense
KEGG pathway tpoy00910
Organism: Tenacibaculum polynesiense (Prokaryotes > Bacteria > Bacteroidota > Tenacibaculum)
Projected from a reference pathway through KEGG orthologs, so not all of it need apply to this organism.
Only part of this genome's gene assignments is listed here.
Class: Metabolism > Energy metabolism

The biological process of the nitrogen cycle is a complex interplay among different microorganisms catalyzing different reactions, where nitrogen is found in various oxidation states ranging from +5 in nitrate to -3 in ammonia. The core nitrogen cycle involves four reduction pathways and two oxidation pathways. Nitrogen fixation is the process of reducing atmospheric molecular nitrogen to ammonia, a biologically useful reduced form incorporated into amino acids and other vital compounds. The ability of fixing atmospheric nitrogen by the nitrogenase enzyme complex is present in restricted prokaryotes (diazotrophs). The other reduction pathways are assimilatory nitrate reduction and dissimilatory nitrate reduction both for conversion to ammonia, and denitrification. Denitrification is a respiration in which nitrate or nitrite is reduced as a terminal electron acceptor under low oxygen or anoxic conditions, producing gaseous nitrogen compounds (N2, NO and N2O) to the atmosphere. The two oxidation pathways are nitrification and anaerobic ammonium oxidation (anammox). Nitrification is the oxidation of ammonia (NH3) with oxygen into nitrite followed by the oxidation of nitrite into nitrate. The first step is performed by ammonia-oxidizing microorganisms (e.g., Nitrosomonas and Nitrosococcus) and the second step by nitrite-oxidizing microorganisms (e.g., Nitrobacter). Anammox is a biochemical process of oxidizing ammonium (NH4+) into dinitrogen gas (N2) using nitrite as an electron acceptor. It occurs in the anammoxosome, a membrane bound compartment inside the cytoplasm, of anammox bacteria (e.g., Planctomycetes).

Dissimilatory nitrate reduction, nitrate => ammonia (module M00530, complete in this genome):
1) Nitrate => Nitrite. Nitrite + Acceptor + H2O <=> Nitrate + Reduced acceptor (R00798, EC 1.7.99.-). Catalysed by nitrate reductase (cytochrome): napA (T19A14A_2228). Alternatively: 2 Ferrocytochrome + Nitrate <=> 2 Ferricytochrome + Nitrite + H2O (R03071, EC 1.9.6.1). Catalysed by nitrate reductase (cytochrome): napA.
2) Nitrite => Ammonia. Ammonia + 2 H2O + 6 Ferricytochrome c <=> Nitrite + 6 Ferrocytochrome c + 6 H+ (R05712, EC 1.7.2.2). Catalysed by nitrite reductase (cytochrome c-552): nrfA (T19A14A_2234); cytochrome c nitrite reductase small subunit: T19A14A_2235.

Further reactions:
- Ammonia => L-Glutamine. ATP + L-Glutamate + Ammonia <=> ADP + Orthophosphate + L-Glutamine (R00253, EC 6.3.1.2). Catalysed by glutamine synthetase: glnII (T19A14A_0946), glnA (T19A14A_0947).
- L-Glutamine => L-Glutamate. 2 L-Glutamate + 2 Oxidized ferredoxin <=> L-Glutamine + 2-Oxoglutarate + 2 Reduced ferredoxin + 2 H+ (R00021, EC 1.4.7.1). Catalysed by glutamate synthase (ferredoxin): gltB (T19A14A_3258).
- L-Glutamate <=> Ammonia. L-Glutamate + NADP+ + H2O <=> 2-Oxoglutarate + Ammonia + NADPH + H+ (R00248, EC 1.4.1.13, 1.4.1.4). Catalysed by glutamate dehydrogenase (NADP+): gdhA (T19A14A_0250); glutamate synthase (NADPH) small chain: gltD (T19A14A_3259).
- L-Glutamine => L-Glutamate. 2 L-Glutamate + NADP+ <=> L-Glutamine + 2-Oxoglutarate + NADPH + H+ (R00114, EC 1.4.1.13). Catalysed by glutamate synthase (NADPH) small chain: gltD.

Modules complete in this genome:
- Dissimilatory nitrate reduction, nitrate => ammonia (M00530)
